One subsystem of EMBL GEMs Acinetobacter apis ANC 5114, a genome-scale metabolic model of Acinetobacter apis ANC 5114: 4 reactions and 2 genes.
The model file names no subsystems; reactions are grouped by the subsystem or pathway that their identifiers have in BiGG, VMH, KEGG or MetaCyc, so a group may be only a fragment of its pathway.

1. Hydroxymethylpyrimidine kinase (CTP)
   4-Amino-5-hydroxymethyl-2-methylpyrimidine + CTP -> 4-Amino-2-methyl-5-phosphomethylpyrimidine + CDP + H+  (cytosol)
   Genes: WP_088823116.1

2. Hydroxymethylpyrimidine kinase (UTP)
   4-Amino-5-hydroxymethyl-2-methylpyrimidine + UTP -> 4-Amino-2-methyl-5-phosphomethylpyrimidine + H+ + UDP  (cytosol)
   Genes: WP_088823116.1

3. Hydroxymethylpyrimidine kinase (GTP)
   4-Amino-5-hydroxymethyl-2-methylpyrimidine + GTP -> 4-Amino-2-methyl-5-phosphomethylpyrimidine + GDP + H+  (cytosol)
   Genes: WP_088823116.1

4. Phosphopantothenate-cysteine ligase, EC 6.3.2.5
   D-4'-Phosphopantothenate + CTP + L-Cysteine -> N-((R)-4-Phosphopantothenoyl)-L-cysteine + CDP + H+ + Phosphate  (cytosol)
   Genes: WP_088824312.1

Subsystem: Vitamins and Cofactor Biosynthesis